MapMan bin: Photosynthesis > photophosphorylation > Cytb6/f to PS-I electron carriers > cytochrome hemoprotein (Cytc6a)
Species: Solanum lycopersicum
Database: MapMan bin assignment (PLAZA 5.0)
Identifier: 1.1.3.2
Parent bin: Photosynthesis > photophosphorylation > Cytb6/f to PS-I electron carriers

Genes assigned to this bin (1):
- LOC101255756 (cytochrome c6, chloroplastic)
